AMP biosynthesis via de novo pathway in Methanofollis liminatans DSM 4140

Class: Purine metabolism. Proteins placed by automatic annotation (unreviewed entries).

Sub-pathway: AMP from IMP
Step 1 of 2: adenylosuccinate synthase (EC 6.3.4.4). Genes: purA (Metli_0132, J1L0G8)
  IMP + L-aspartate + GTP = N(6)-(1,2-dicarboxyethyl)-AMP + GDP + phosphate + 2 H(+) [RHEA:15753]
Step 2 of 2: adenylosuccinate lyase (EC 4.3.2.2). Genes: Metli_1152 (J0S926)
  (2S)-2-[5-amino-1-(5-phospho-beta-D-ribosyl)imidazole-4-carboxamido]succinate = 5-amino-1-(5-phospho-beta-D-ribosyl)imidazole-4-carboxamide + fumarate [RHEA:23920]
  N(6)-(1,2-dicarboxyethyl)-AMP = fumarate + AMP [RHEA:16853]
